Organism: Solanum tuberosum
Source: MapMan bin assignment (Mercator4 v7, UniTato)

Sugar efflux *(SWEET1/2/3) (38):
Soltu.DM.01G039590, Soltu.DM.01G039600, Soltu.DM.01G039610, Soltu.DM.02G014590, Soltu.DM.02G032820, Soltu.DM.03G000980, Soltu.DM.03G019570, Soltu.DM.03G020020, Soltu.DM.03G020030, Soltu.DM.03G020050, Soltu.DM.03G020060, Soltu.DM.03G020070, Soltu.DM.03G020080, Soltu.DM.03G020090, Soltu.DM.03G020100, Soltu.DM.03G020110, Soltu.DM.03G022840, Soltu.DM.03G028150, Soltu.DM.04G025620, Soltu.DM.04G025630, Soltu.DM.04G025640, Soltu.DM.04G025650, Soltu.DM.05G012430, Soltu.DM.06G017690, Soltu.DM.06G017720,
Soltu.DM.06G017730, Soltu.DM.06G026530, Soltu.DM.06G027950, Soltu.DM.06G027960, Soltu.DM.06G027970, Soltu.DM.07G023250, Soltu.DM.08G004840, Soltu.DM.08G029710, Soltu.DM.09G022920, Soltu.DM.11G019040, Soltu.DM.12G008510, Sotub03g027590, Sotub08g009340

Nickel/cobalt *(ZN1/2) (2):
Soltu.DM.01G051170, Soltu.DM.08G002830

Subgroup 3 (9):
Soltu.DM.08G017430, Soltu.DM.12G010470, Soltu.DM.03G002610, Soltu.DM.02G019540, Soltu.DM.03G035430, Soltu.DM.09G004540, Soltu.DM.11G023950, Soltu.DM.12G010520, Soltu.DM.02G025270

MapMan bin: Solute transport > carrier-mediated transport > TOC-type transporter superfamily
Identifier: 24.2.5
Parent bin: Solute transport > carrier-mediated transport
Child terms with annotated genes: Solute transport > carrier-mediated transport > TOC-type transporter superfamily > sugar efflux transporter *(SWEET1/2/3) (38); Solute transport > carrier-mediated transport > TOC-type transporter superfamily > nickel/cobalt transporter *(ZN1/2) (2); Solute transport > carrier-mediated transport > TOC-type transporter superfamily > solute transporter (9)
